# Ether lipid metabolism - Enterobacter soli
KEGG pathway eas00565
Organism: Enterobacter soli (Prokaryotes > Bacteria > Enterobacteria > Enterobacter)
Genes are placed on KEGG's reference pathway by orthology. The organism may not use every step.
Class: Metabolism > Lipid metabolism

[Reactions]
* O-1-Alk-1-enyl-2-acyl-sn-glycero-3-phosphoethanolamine => 1-(1-Alkenyl)-sn-glycero-3-phosphoethanolamine. O-1-Alk-1-enyl-2-acyl-sn-glycero-3-phosphoethanolamine + H2O <=> 1-(1-Alkenyl)-sn-glycero-3-phosphoethanolamine + Carboxylate (R07379, EC 3.1.1.4). Catalysed by phospholipase A1/A2: Entas_4258.
* 1-Radyl-2-acyl-sn-glycero-3-phosphocholine => 1-Organyl-2-lyso-sn-glycero-3-phosphocholine. 1-Radyl-2-acyl-sn-glycero-3-phosphocholine + H2O <=> 1-Organyl-2-lyso-sn-glycero-3-phosphocholine + Carboxylate (R07387, EC 3.1.1.4). Catalysed by phospholipase A1/A2: Entas_4258.
